MapMan bin: Cell cycle organisation > cytokinesis > cell-plate formation > phragmoplastin (DRP1)
Species: Triticum turgidum
Database: MapMan bin assignment (PLAZA 5.0)
Identifier: 13.4.2.6
Parent bin: Cell cycle organisation > cytokinesis > cell-plate formation

Genes assigned to this bin (6):
TRITD1Av1G137350, TRITD1Av1G213830, TRITD1Bv1G131930, TRITD1Bv1G207890, TRITD4Av1G192420, TRITD4Bv1G014030
